FMN biosynthesis in Albidovulum inexpectatum

Class: Cofactor biosynthesis. Proteins placed by automatic annotation (unreviewed entries).

Sub-pathway: FMN from riboflavin (ATP route)
Step 1 of 1: riboflavin kinase (EC 2.7.1.26); FAD synthase (EC 2.7.7.2). Genes: LV82_00162 (A0A2S5JL54)
  riboflavin + ATP = FMN + ADP + H(+) [RHEA:14357]
  FMN + ATP + H(+) = FAD + diphosphate [RHEA:17237]
